Cytokinins 7-N-glucoside biosynthesis

Organism: Arachis ipaensis
Source: Plant Reactome R-AIP-1119292; GO: cytokinin biosynthetic process (GO:0009691)

Inferred computationally, by protein orthology, from the curated rice pathway; names of forms and residue numbers follow that pathway's proteins.

Part of: Hormone signaling, transport, and metabolism

Steps (the source gives no order):

Step 1. trans-zeatin+UDP-D-glucose->trans-zeatin-7-N-glucoside+UDP
Equation: trans-zeatin + UDP-Glc => trans-zeatin-7-N-glucoside + UDP
Location: cytosol
Where:
  UDP-Glc = UDP-alpha-D-glucose(2-)

Step 2. dihydrozeatin+UDP-D-glucose->dihydrozeatin-7-N-dihydrozeatin+UDP
Equation: dihydrozeatin + UDP-Glc => dihydrozeatin-7-N-dihydrozeatin + UDP
Location: cytosol

Step 3. isopentenyladenine+UDP-D-glucose->isopentenyladenine-7-N-glucoside+UDP
Equation: isopentenyladenine + UDP-Glc => isopentenyladenine-7-N-glucoside + UDP
Location: cytosol
Where:
  isopentenyladenine = N(6)-dimethylallyladenine

Step 4. benzyladenine+UDP-D-glucose->benzyladenine-7-N-glucoside+UDP
Equation: benzyladenine + UDP-Glc => benzyladenine-7-N-glucoside + UDP
Location: cytosol
Where:
  benzyladenine = N-benzyladenine

Step 5. kinetin+UDP-D-glucose->kinetin-7-N-glucoside+UDP
Equation: kinetin + UDP-Glc => kinetin-7-N-glucoside + UDP
Location: cytosol

Step 6. cis-zeatin+UDP-D-glucose->cis-zeatin-7-N-glucoside+UDP
Equation: cis-zeatin + UDP-Glc => cis-zeatin-7-N-glucoside + UDP
Location: cytosol
Catalysed by: UDP glucosyltransferase, hexosyltransferase activity (EC 2.4.1)
Where:
  UDP glucosyltransferase = any of Homologues of UDP-glucoronosyl and UDP-glucosyl transferase domain containing protein (LOC_OS07G13660.1), Homologues of UDP-glucoronosyl and UDP-glucosyl transferase (LOC_OS02G11640.1)
  Homologues of UDP-glucoronosyl and UDP-glucosyl transferase domain containing protein (LOC_OS07G13660.1) = any of Araip.KW3Z9, Araip.GIK38, Araip.AMY99, Araip.1ZF80, Araip.FS964
  Homologues of UDP-glucoronosyl and UDP-glucosyl transferase (LOC_OS02G11640.1) = any of Araip.CSX4W, Araip.HME3E, Araip.Z31DG, Araip.Q2NWU, Araip.0FY9Y, Araip.7IH30, Araip.Y2TM4, Araip.H41HP, Araip.KF9N2, Araip.CTQ17, Araip.V2JWX

Step 7. trans-zeatin-O-glucoside+UDP-D-glucose->trans-zeatin-O-glucoside-7-N-glucoside+UDP
Equation: trans-zeatin-O-glucoside + UDP-Glc => trans-zeatin-O-glucoside-7-N-glucoside + UDP
Location: cytosol

Genes (16): Araip.0FY9Y, Araip.1ZF80, Araip.7IH30, Araip.AMY99, Araip.CSX4W, Araip.CTQ17, Araip.FS964, Araip.GIK38, Araip.H41HP, Araip.HME3E, Araip.KF9N2, Araip.KW3Z9, Araip.Q2NWU, Araip.V2JWX, Araip.Y2TM4, Araip.Z31DG